MapMan bin: Protein biosynthesis > organellar translation machinery > plastidial ribosome biogenesis > large ribosomal subunit proteome > component *(uL13c)
Species: Solanum tuberosum
Database: MapMan bin assignment (Mercator4 v7, UniTato)
Identifier: 17.6.2.2.11
Parent bin: Protein biosynthesis > organellar translation machinery > plastidial ribosome biogenesis > large ribosomal subunit proteome

Genes assigned to this bin (2):
- Soltu.DM.07G023330
- Soltu.DM.12G030210
